# Nutrient uptake > metal homeostasis > copper > uptake transport > copper chaperone (CCH)

Organism: Punica granatum
Source: MapMan bin assignment (PLAZA 5.0)

Genes assigned to this bin (2):
- PGR044G1282
- PGR142G3593

Identifier: 25.4.3.2.2
Parent bin: Nutrient uptake > metal homeostasis > copper > uptake transport
